Organism: Asparagus officinalis
Source: MapMan bin assignment (PLAZA 5.0)

Genes assigned to this bin (1):
- evm.TU.AsparagusV1_05.226.V1.1

MapMan bin: Protein modification > phosphorylation > protein kinase (Haspin)
Identifier: 18.4.11
Parent bin: Protein modification > phosphorylation
